# LEC2 targets

Organism: Camelina sativa
Source: PlantRegMap
Method: promoter motif matches that lie in conserved elements or pass the FunTFBS conservation filter

Targets with a functional binding site (FunTFBS) (29):
Csa18g005380 Csa06g044260 Csa05g090300 Csa08g027710 Csa17g083270 Csa03g055440 Csa10g027970 Csa14g055660 Csa07g012680 Csa03g004610 Csa14g008420 Csa13g034930 Csa09g044030 Csa04g054230 Csa20g054200 Csa05g007470 Csa04g060840 Csa20g054210 Csa03g052870 Csa12g077860 Csa16g014430 Csa08g027720 Csa03g010420 Csa02g064440 Csa10g024910
Csa13g034920 Csa14g055770 Csa03g055330 Csa03g052860

Transcription factor gene: Csa14g035910
Product: AP2/B3-like transcriptional factor family protein
